2770504.3 (emmamglass/ProbioticsAndWomensHealth): Valine, leucine and isoleucine degradation
Organism: Gulosibacter hominis
17 reactions and 15 genes.
The model file names no subsystems; reactions are grouped by the subsystem or pathway that their identifiers have in BiGG, VMH, KEGG or MetaCyc, so a group may be only a fragment of its pathway.
The model names genes by KEGG entries, such as rfs:C1I64_10295. These are probably homologs, not this organism's own genes.

1. Valine Transaminase, EC 2.6.1.42, 2.6.1.6
   L-Valine + 2-Oxoglutarate <-> L-Glutamate + 3-Methyl-2-oxobutanoate  (cytosol)
   Genes: rfs:C1I64_10295

2. Isoleucine Transaminase, EC 2.6.1.42
   L-Isoleucine + 2-Oxoglutarate <-> L-Glutamate + 3MOP  (cytosol)
   Genes: rfs:C1I64_10295

3. BRANCHED-CHAINAMINOTRANSFERLEU-RXN, EC 2.6.1.42, 2.6.1.6, 2.6.1.67
   L-Leucine + 2-Oxoglutarate <-> 4MOP + L-Glutamate  (cytosol)
   Genes: rfs:C1I64_10295

4. L-3-Amino-isobutanoate:2-oxoglutarate aminotransferase, EC 2.6.1.22
   L-3-Amino-isobutyrate + 2-Oxoglutarate <-> L-Glutamate + 3-Oxo-2-methylpropanoate  (cytosol)
   Genes: rey:O5Y_02780

5. 3-methyl-2-oxobutanoate dehydrogenase, 4-Methyl-2-oxopentanoate transforming, EC 1.2.4.4
   TPP + H+ + 4MOP <-> 3-Methyl-1-hydroxybutyl-TPP + CO2  (cytosol)
   Genes: sta:STHERM_c19760 or bcv:Bcav_3854

6. 3-methyl-2-oxobutanoate dehydrogenase, 3-Methyl-2-oxopentanoate transforming, EC 1.2.4.4
   TPP + H+ + 3MOP <-> 2-Methyl-1-hydroxybutyl-TPP + CO2  (cytosol)
   Genes: sta:STHERM_c19760 or bcv:Bcav_3854

7. 3-methyl-2-oxobutanoate dehydrogenase, EC 1.2.4.4
   TPP + H+ + 3-Methyl-2-oxobutanoate <-> CO2 + 2-Methyl-1-hydroxypropyl-TPP  (cytosol)
   Genes: sta:STHERM_c19760 or bcv:Bcav_3854

8. 3-methyl-2-oxobutanoate dehydrogenase, 2-Methyl-1-hydroxypropyl-ThPP transforming, EC 1.2.4.4
   2-Methyl-1-hydroxypropyl-TPP + Lipoamide <-> TPP + S-(2-Methylpropionyl)-dihydrolipoamide  (cytosol)
   Genes: sta:STHERM_c19760 or bcv:Bcav_3854

9. Isovaleryl-Coa Dehydrogenase, EC 1.3.8.4, 1.3.99.10, 1.3.99.3
   Isovaleryl-CoA + FAD <-> Dimethylacryloyl-CoA + FADH2  (cytosol)
   Genes: flh:EJ997_05905

10. Enoyl-Coa Hydratase, 3-Hydroxyisovaleryl-Coa Forming, EC 4.2.1.17
   H2O + Dimethylacryloyl-CoA <-> 3-Hydroxyisovaleryl-CoA  (cytosol)
   Genes: dex:HWD60_13890 or dzc:W909_13690 or kqi:F1D05_01685

11. (S)-3-Hydroxyisobutyryl-CoA hydro-lyase, EC 4.2.1.17
   Methacrylyl-CoA + H2O <-> (S)-3-Hydroxyisobutyryl-CoA  (cytosol)
   Genes: dex:HWD60_13890 or dzc:W909_13690 or kqi:F1D05_01685

12. Unsaturated Acyl-Coa Hydratase, EC 4.2.1.17
   2-methyl-3-hydroxy-butyryl-CoA <-> Tiglyl-CoA + H2O  (cytosol)
   Genes: dex:HWD60_13890 or dzc:W909_13690 or kqi:F1D05_01685

13. (2S,3S)-3-hydroxy-2-methylbutanoyl-CoA:NAD+ oxidoreductase, EC 1.1.1.178, 1.1.1.35
   NAD + 2-methyl-3-hydroxy-butyryl-CoA <-> NADH + H+ + 2-Methylacetoacetyl-CoA  (cytosol)
   Genes: muz:H4N58_05830 or dzc:W909_13690

14. Acetyl-Coa C-Acyltransferase, EC 2.3.1.16, 2.3.1.9
   2-Methylacetoacetyl-CoA + CoA <-> Acetyl-CoA + Propionyl-CoA  (cytosol)
   Genes: cef:CE0673 or plap:EAO79_13575

15. Propionyl-Coa Carboxylase, EC 6.4.1.3
   Propionyl-CoA + ATP + H2CO3 -> D-methylmalonyl-CoA + ADP + Phosphate + H+  (cytosol)
   Genes: huw:FPZ11_18070 or malk:MalAC0309_2319

16. Methylmalonate-Semialdehyde Dehydrogenase (Acylating), EC 1.2.1.27
   (2S)-2-methyl-3-oxopropanoate + NAD + CoA <-> NADH + CO2 + Propionyl-CoA  (cytosol)
   Genes: rte:GSU10_03565

17. 3-Hydroxy-2-methylpropanoate:NAD+ oxidoreductase, EC 1.1.1.31, 1.1.1.35
   (2R)-3-hydroxy-2-methylpropanoate + NAD <-> NADH + H+ + (2S)-2-methyl-3-oxopropanoate  (cytosol)
   Genes: muz:H4N58_05830 or dzc:W909_13690 or satk:SA2016_2193